Amino acids and related molecules in Lactobacillus silagei JCM 19001 IWT126
Subsystem of EMBL GEMs Lactobacillus silagei JCM 19001 IWT126, a genome-scale metabolic model of Lactobacillus silagei JCM 19001 IWT126. It holds 16 reactions and 15 genes.
The model file names no subsystems; reactions are grouped by the subsystem or pathway that their identifiers have in BiGG, VMH, KEGG or MetaCyc, so a group may be only a fragment of its pathway.

1. Acetylornithine deacetylase (ACODA_1), EC 3.5.1.14, 3.5.1.16
   N2-Acetyl-L-ornithine + H2O -> Acetate + L Ornithine  (cytosol)
   Genes: WP_054654343.1

2. N6 acetyl LL 2 6 diaminoheptanedioate amidohydrolase (ADPDA)
   H2O + N6 Acetyl LL 2 6 diaminopimelate <-> LL-2,6-Diaminoheptanedioate + Acetate  (cytosol)
   Genes: WP_089135952.1

3. Ornithine transacetylase (ORNTAC_1), EC 2.3.1.35
   N2-Acetyl-L-ornithine + L-Glutamate <-> N-Acetyl-L-glutamate + L Ornithine  (cytosol)
   Genes: WP_054655698.1

4. Tetrahydrodipicolinate acetyltransferase (APATi), EC 2.3.1.-, 2.3.1.89
   Acetyl-CoA + H2O + 2,3,4,5-Tetrahydrodipicolinate -> Coenzyme A + N Acetyl L 2 amino 6 oxopimelate  (cytosol)
   Genes: WP_089135951.1

5. Acetyl L L diaminopimelate aminotransferase (APTA1i)
   L-Glutamate + N Acetyl L 2 amino 6 oxopimelate -> 2-Oxoglutarate + N6 Acetyl LL 2 6 diaminopimelate  (cytosol)
   Genes: WP_089135939.1

6. Imidazole glycerol 3 phosphate synthase (IG3PS_1), EC 2.4.2.-, 4.1.3.-, 4.3.2.
   L-Glutamine + 5-[(5-phospho-1-deoxyribulos-1-ylamino)methylideneamino]-1-(5-phosphoribosyl)imidazole-4-carboxamide -> 5-Amino-1-(5-Phospho-D-ribosyl)imidazole-4-carboxamide + D-erythro-1-(Imidazol-4-yl)glycerol 3-phosphate + L-Glutamate + 2 H+  (cytosol)
   Genes: WP_054656447.1

7. Imidazoleglycerol phosphate dehydratase (IGPDH_1), EC 4.2.1.19
   D-erythro-1-(Imidazol-4-yl)glycerol 3-phosphate + H+ -> H2O + 3-(Imidazol-4-yl)-2-oxopropyl phosphate  (cytosol)
   Genes: WP_054656445.1

8. Histidinol phosphate transaminase (HSTPTr), EC 2.6.1.9
   L-Glutamate + 3-(Imidazol-4-yl)-2-oxopropyl phosphate -> 2-Oxoglutarate + H+ + L-Histidinol phosphate  (cytosol)
   Genes: WP_089137332.1 or WP_089137333.1

9. Phosphoribosyl AMP cyclohydrolase (PRAMPC_1), EC 3.5.4.19
   H+ + H2O + 1-(5-Phosphoribosyl)-AMP -> 1-(5-Phosphoribosyl)-5-[(5-phosphoribosylamino)methylideneamino]imidazole-4-carboxamide  (cytosol)
   Genes: WP_054656450.1

10. O succinylhomoserine lyase  methanethiol (SHSL3), EC 4.2.99.9
   O-Succinyl-L-homoserine + Methanethiol -> H+ + L-Methionine + Succinate  (cytosol)
   Genes: WP_089136786.1

11. L methionine R oxide  H2O2 (METSR_R2)
   Hydrogen peroxide + L-Methionine -> H2O + L methionine R oxide  (cytosol)
   Genes: WP_054655188.1

12. L methionine R oxide reductase  trdrd (METSR_R1)
   Reduced thioredoxin + L methionine R oxide -> H2O + L-Methionine + Oxidized thioredoxin  (cytosol)
   Genes: WP_054655188.1

13. L methionine S oxide reductase  H2O2 (METSR_S2)
   Hydrogen peroxide + L-Methionine -> H2O + L Methionine S oxide  (cytosol)
   Genes: WP_089136969.1

14. L methionine S oxide reductase  trdrd (METSR_S1), EC 1.8.4.13, 1.8.4.14
   Reduced thioredoxin + L Methionine S oxide -> H2O + L-Methionine + Oxidized thioredoxin  (cytosol)
   Genes: WP_089136969.1

15. Tryptophanase  L cysteine (TRPAS1), EC 4.4.1.1, 4.4.1.28, 4.4.1.8
   L-Cysteine + H2O -> H+ + Hydrogen sulfide + Ammonium + Pyruvate  (cytosol)
   Genes: WP_089136360.1

16. 2 keto 4 methylthiobutyrate transamination (UNK5)
   L-Aspartate + 2-keto-4-methylthiobutyrate -> L-Methionine + Oxaloacetate  (cytosol)
   Genes: WP_089136314.1